Organism: Halococcus thailandensis JCM 13552. Proteins placed by automatic annotation (unreviewed entries).

Other members. Genes: C451_18453 (M0MYS5)

Pathway: protein glycosylation (protein modification) in Halococcus thailandensis JCM 13552.
